A KEGG organism pathway
Organism: Ursus americanus (American black bear) (Eukaryotes > Animals > Mammals > Carnivora)
The steps and any description are KEGG's general ones. This genome's genes are matched to them by orthology.

Interactions and regulation (reference wiring, genes placed by orthology)
- IFNG binds IFNGR1/IFNGR2.
- IFNGR1/IFNGR2 binds JAK1/JAK2.
- JAK1/JAK2 activates STAT1 by phosphorylation.
- STAT1 activates CIITA.
- STAT1 induces expression of 123780267 [IRGM] and NOS2.
- CIITA induces expression of 123790938 [MHC2] group (123790938 [MHC2], 123790941 [MHC2], 123790942 [MHC2], 123790948 [MHC2], 123790949 [MHC2], 123790950 [MHC2], 123790951 [MHC2], 123790953 [MHC2], 123790954 [MHC2], 123791051 [MHC2], 123794091 [MHC2], 123794092 [MHC2]).
- LY96 binds TLR4.
- TLR4 activates MYD88.
- MYD88 activates IRAK4.
- IRAK4 activates TRAF6.
- TRAF6 activates the complex of TAB1/TAB2 + MAP3K7.
- SOCS1 inhibits JAK1/JAK2 by binding.
- LAMC1 group (LAMC1, LAMB1, LAMA1, LAMA2, LAMA3, LAMA5, LAMA4, LAMB2, LAMB3, LAMB4, LAMC2, LAMC3) binds ITGA6/ITGB1.
- HSPA6 group (HSPA6, HSPA8, 123790987 [HSPA1_6_8], 123790988 [HSPA1_6_8], 123790989 [HSPA1_6_8]) binds TLR2.
- TLR2 activates MYD88.
- MAP3K7 activates MAP2K3/MAP2K6 and CHUK/IKBKB/IKBKG by phosphorylation.
- MAP3K7 indirectly activates MAPK10/MAPK9/MAPK8 and MAPK3/MAPK1 by phosphorylation.
- MAP2K3/MAP2K6 activates MAPK13 group (MAPK13, MAPK14, MAPK12, MAPK11) by phosphorylation.
- CHUK/IKBKB/IKBKG phosphorylates NFKBIA/NFKBIB.
- NFKBIA/NFKBIB dissociates from NFKB1/RELA.
- NFKB1/RELA induces expression of NOS2, IL12A/IL12B, TNF, BCL2/BCL2L1 and BIRC2 group (BIRC2, XIAP, BIRC7, 123792498 [BIRC2_3]).
- BIRC2 group inhibits CASP9 and CASP3.
- CASP9 activates CASP3.
- TNF binds TNFRSF1A.
- TNFRSF1A indirectly activates CASP8.
- CASP8 activates CASP3.
- CD40LG binds CD40.
- CD40 indirectly induces expression of IL12A/IL12B.
- GNAI1 group (GNAI1, GNAI3, GNAI2, GNAO1) indirectly activates PIK3CG/PIK3R5/PIK3R6.
- PIK3CG/PIK3R5/PIK3R6 activates PDPK1 via Phosphatidylinositol-3,4,5-trisphosphate.
- PDPK1 activates AKT2/AKT3/AKT1 by phosphorylation.
- AKT2/AKT3/AKT1 inhibits BAD by phosphorylation.
- CYCS/123782054 [CYC]/123798082 [CYC] activates CASP9.
- PPIF activates 123780012 [CCR5].
- 123780012 [CCR5] activates GNAI1 group.
- GNAI1 group indirectly induces expression of IL12A/IL12B.
- ALOX5 is linked to Lipoxin A4 (relation type not given).
- IL10 binds IL10RA.
- IL10RA binds JAK1/TYK2.
- JAK1/TYK2 activates STAT3 by phosphorylation.
- STAT3 indirectly represses expression of IL12A/IL12B.

Genes
- ALOX5 (123800343): polyunsaturated fatty acid 5-lipoxygenase [K00461; EC 1.13.11.34]
- BAD (123778440): bcl2-associated agonist of cell death [K02158]
- BCL2 (123787450): apoptosis regulator Bcl-2 isoform X1 [K02161]
- CASP3 (123784520): caspase-3 [K02187; EC 3.4.22.56]
- NFKB1 (123788912): nuclear factor NF-kappa-B p105 subunit isoform X1 [K02580]
- NFKBIB (123784386): NF-kappa-B inhibitor beta isoform X1 [K02581]
- TNF (123791076): tumor necrosis factor [K03156]
- TNFRSF1A (123781572): tumor necrosis factor receptor superfamily member 1A [K03158]
- CD40 (123797062): tumor necrosis factor receptor superfamily member 5 isoform X1 [K03160]
- CD40LG (123787604): LOW QUALITY PROTEIN: CD40 ligand [K03161]
- TRAF6 (123799411): TNF receptor-associated factor 6 [K03175; EC 2.3.2.27]
- HSPA6 (123783522): LOW QUALITY PROTEIN: heat shock 70 kDa protein 6 [K03283]
- 123790987: heat shock 70 kDa protein 1 [K03283]
- 123790988: heat shock 70 kDa protein 1 [K03283]
- 123790989: heat shock 70 kDa protein 1-like [K03283]
- HSPA8 (123792681): heat shock cognate 71 kDa protein [K03283]
- 123780012: C-C chemokine receptor type 5 [K04180]
- MAPK3 (123784602): mitogen-activated protein kinase 3 [K04371; EC 2.7.11.24]
- MAPK1 (123795639): mitogen-activated protein kinase 1 [K04371; EC 2.7.11.24]
- CASP8 (123798200): caspase-8 isoform X1 [K04398; EC 3.4.22.61]
- CASP9 (123777792): caspase-9 isoform X1 [K04399; EC 3.4.22.62]
- TAB1 (123780921): TGF-beta-activated kinase 1 and MAP3K7-binding protein 1 isoform X1 [K04403]
- TAB2 (123797428): TGF-beta-activated kinase 1 and MAP3K7-binding protein 2 [K04404]
- MAP3K7 (123798551): mitogen-activated protein kinase kinase kinase 7 isoform X1 [K04427; EC 2.7.11.25]
- MAP2K3 (123779716): dual specificity mitogen-activated protein kinase kinase 3 [K04432; EC 2.7.12.2]
- MAP2K6 (123803240): dual specificity mitogen-activated protein kinase kinase 6 isoform X1 [K04433; EC 2.7.12.2]
- MAPK10 (123788054): mitogen-activated protein kinase 10 isoform X1 [K04440; EC 2.7.11.24]
- MAPK9 (123790496): mitogen-activated protein kinase 9 isoform X1 [K04440; EC 2.7.11.24]
- MAPK8 (123800287): mitogen-activated protein kinase 8 isoform X1 [K04440; EC 2.7.11.24]
- MAPK13 (123776209): mitogen-activated protein kinase 13 [K04441; EC 2.7.11.24]
- MAPK14 (123776212): mitogen-activated protein kinase 14 isoform X1 [K04441; EC 2.7.11.24]
- MAPK12 (123803776): mitogen-activated protein kinase 12 [K04441; EC 2.7.11.24]
- MAPK11 (123803793): mitogen-activated protein kinase 11 [K04441; EC 2.7.11.24]
- JAK2 (123776417): tyrosine-protein kinase JAK2 isoform X1 [K04447; EC 2.7.10.2]
- AKT2 (123784096): RAC-beta serine/threonine-protein kinase isoform X1 [K04456; EC 2.7.11.1]
- AKT3 (123791373): RAC-gamma serine/threonine-protein kinase isoform X1 [K04456; EC 2.7.11.1]
- AKT1 (123793473): RAC-alpha serine/threonine-protein kinase isoform X1 [K04456; EC 2.7.11.1]
- CHUK (123795860): LOW QUALITY PROTEIN: inhibitor of nuclear factor kappa-B kinase subunit alpha [K04467; EC 2.7.11.10]
- GNAO1 (123798421): guanine nucleotide-binding protein G(o) subunit alpha isoform X1 [K04534]
- BCL2L1 (123798690): bcl-2-like protein 1 [K04570]
- GNAI1 (123789354): guanine nucleotide-binding protein G(i) subunit alpha-1 [K04630]
- GNAI3 (123795104): guanine nucleotide-binding protein G(i) subunit alpha-3 [K04630]
- GNAI2 (123798684): guanine nucleotide-binding protein G(i) subunit alpha-2 [K04630]
- IFNG (123787294): interferon gamma [K04687]
- STAT3 (123781851): signal transducer and activator of transcription 3 isoform X1 [K04692]
- SOCS1 (123783521): suppressor of cytokine signaling 1 [K04694]
- XIAP (123792333): E3 ubiquitin-protein ligase XIAP isoform X1 [K04725; EC 2.3.2.27]
- MYD88 (123792836): myeloid differentiation primary response protein MyD88 [K04729]
- IRAK4 (123794834): interleukin-1 receptor-associated kinase 4 isoform X1 [K04733; EC 2.7.11.1]
- NFKBIA (123793902): NF-kappa-B inhibitor alpha [K04734]
- RELA (123778302): transcription factor p65 [K04735]
- IFNGR1 (123803346): interferon gamma receptor 1 [K05132]
- IFNGR2 (123784207): interferon gamma receptor 2 isoform X1 [K05133]
- IL10RA (123792610): interleukin-10 receptor subunit alpha [K05134]
- LY96 (123800464): lymphocyte antigen 96 [K05400]
- IL12A (123801580): interleukin-12 subunit alpha [K05406]
- IL12B (123788629): interleukin-12 subunit beta [K05425]
- IL10 (123785865): interleukin-10 [K05443]
- LAMC1 (123801431): laminin subunit gamma-1 [K05635]
- LAMB1 (123789409): laminin subunit beta-1 [K05636]
- LAMA1 (123782078): laminin subunit alpha-1 isoform X1 [K05637]
- LAMA2 (123797600): laminin subunit alpha-2 isoform X1 [K05637]
- ITGB1 (123784876): integrin beta-1 isoform X1 [K05719]
- LAMA3 (123781999): laminin subunit alpha-3 isoform X1 [K06240]
- LAMA5 (123790672): laminin subunit alpha-5 [K06240]
- LAMA4 (123792966): laminin subunit alpha-4 isoform X1 [K06241]
- LAMB2 (123779916): laminin subunit beta-2 [K06243]
- LAMB3 (123785811): laminin subunit beta-3 isoform X1 [K06244]
- LAMB4 (123789617): laminin subunit beta-4 [K06245]
- LAMC2 (123801399): laminin subunit gamma-2 [K06246]
- LAMC3 (123775703): laminin subunit gamma-3 isoform X1 [K06247]
- PDPK1 (123783746): 3-phosphoinositide-dependent protein kinase 1 [K06276; EC 2.7.11.1]
- ITGA6 (123780702): integrin alpha-6 isoform X1 [K06485]
- 123790938: HLA class II histocompatibility antigen, DO alpha chain [K06752]
- 123790941: HLA class II histocompatibility antigen, DM alpha chain isoform X1 [K06752]
- 123790942: HLA class II histocompatibility antigen, DM beta chain isoform X1 [K06752]
- 123790948: HLA class II histocompatibility antigen, DO beta chain isoform X1 [K06752]
- 123790949: DLA class II histocompatibility antigen, DR-1 beta chain-like [K06752]
- 123790950: boLa class II histocompatibility antigen, DQB*0101 beta chain [K06752]
- 123790951: SLA class II histocompatibility antigen, DQ haplotype D alpha chain-like [K06752]
- 123790953: DLA class II histocompatibility antigen, DR-1 beta chain [K06752]
- 123790954: HLA class II histocompatibility antigen, DR alpha chain [K06752]
- 123791051: LOW QUALITY PROTEIN: HLA class II histocompatibility antigen, DP alpha 1 chain [K06752]
- 123794091: HLA class II histocompatibility antigen, DQ beta 1 chain-like [K06752]
- 123794092: SLA class II histocompatibility antigen, DQ haplotype D alpha chain-like [K06752]
- IKBKB (123780295): inhibitor of nuclear factor kappa-B kinase subunit beta isoform X1 [K07209; EC 2.7.11.10]
- IKBKG (123791737): NF-kappa-B essential modulator-like [K07210]
- CIITA (123783265): MHC class II transactivator isoform X1 [K08060; EC 2.7.11.1]
- 123782054: cytochrome c [K08738]
- CYCS (123789159): cytochrome c [K08738]
- 123798082: cytochrome c [K08738]
- PPIF (123783021): peptidyl-prolyl cis-trans isomerase F, mitochondrial [K09565; EC 5.2.1.8]
- TLR2 (123793207): toll-like receptor 2 [K10159]
- TLR4 (123788027): toll-like receptor 4 [K10160]
- JAK1 (123795350): tyrosine-protein kinase JAK1 [K11217; EC 2.7.10.2]
- TYK2 (123777576): non-receptor tyrosine-protein kinase TYK2 isoform X1 [K11219; EC 2.7.10.2]
- STAT1 (123798145): signal transducer and activator of transcription 1-alpha/beta isoform X1 [K11220]
- LDLR (123777712): low-density lipoprotein receptor isoform X1 [K12473]
- NOS2 (123776978): nitric oxide synthase, inducible isoform X1 [K13241; EC 1.14.13.39]
- TGFB1 (123781846): transforming growth factor beta-1 proprotein isoform X1 [K13375]
- TGFB2 (123800112): transforming growth factor beta-2 proprotein isoform X1 [K13376]
- TGFB3 (123798962): transforming growth factor beta-3 proprotein [K13377]
- 123780267: LOW QUALITY PROTEIN: immunity-related GTPase family M protein 1-like [K14139; EC 3.6.5.-]
- 123792498: baculoviral IAP repeat-containing protein 2/3 [K16060]
- BIRC2 (123792499): baculoviral IAP repeat-containing protein 2 [K16060]
- BIRC7 (123790919): baculoviral IAP repeat-containing protein 7 [K16061]
- PIK3CG (123789397): phosphatidylinositol 4,5-bisphosphate 3-kinase catalytic subunit gamma isoform [K21289; EC 2.7.1.153]
- PIK3R5 (123792093): phosphoinositide 3-kinase regulatory subunit 5 isoform X1 [K21290]
- PIK3R6 (123792094): phosphoinositide 3-kinase regulatory subunit 6 isoform X1 [K21290]

This pathway is Toxoplasmosis - Ursus americanus (American black bear).
KEGG pathway uar05145
Class: Human Diseases > Infectious disease: parasitic

Toxoplasma gondii is an obligate intracellular parasite that is prevalent worldwide. The tachyzoite form acquired by oral ingestion downmodulates proinflammatory signaling pathways via various mechanisms. During early infection, nuclear translocation of NFkB is temporally blocked and p38 MAPK phosphorylation is prevented, suppressing IL-12 production. Another pathway for IL-12 induction occurs through CCR5 dependent pathway, but parasitic induction of an eicosanoid LXA4 contributes to the downregulation of IL-12. Direct activation of STAT3 by the parasite enhance anti-inflammatory function of IL-10 and TGF beta. T. gondii can cause lifelong chronic infection by establishing an anti-apoptotic environment through induction of bcl-2 or IAPs and by redirecting LDL-mediated cholesterol transport to scavenge nutrients from the host.
